A KEGG organism pathway
Organism: Staphylococcus agnetis (Prokaryotes > Bacteria > Bacilli > Staphylococcus)
Projected from a reference pathway through KEGG orthologs, so not all of it need apply to this organism.

## Reactions
  L-Tyrosine <=> 3-(4-Hydroxyphenyl)pyruvate. L-Tyrosine + 2-Oxoglutarate <=> 3-(4-Hydroxyphenyl)pyruvate + L-Glutamate (R00734, EC 2.6.1.9). Catalysed by histidinol-phosphate aminotransferase: EP23_08420, hisC (EP23_12045).
  Succinate semialdehyde => Succinate. Succinate semialdehyde + NAD+ + H2O <=> Succinate + NADH + H+ (R00713, EC 1.2.1.16). Catalysed by succinate-semialdehyde dehydrogenase / glutarate-semialdehyde dehydrogenase: EP23_08360, EP23_08880.
  Succinate semialdehyde => Succinate. Succinate semialdehyde + NADP+ + H2O <=> Succinate + NADPH + H+ (R00714, EC 1.2.1.16, 1.2.1.79). Catalysed by succinate-semialdehyde dehydrogenase / glutarate-semialdehyde dehydrogenase: EP23_08360, EP23_08880.

The pathway described above: Tyrosine metabolism - Staphylococcus agnetis
KEGG pathway sagq00350
Class: Metabolism > Amino acid metabolism
